One subsystem of ecModel_batch (Yeast-Species-GEMs, ec_Tetrapisispora_phaffii_GEM), a genome-scale metabolic model of Tetrapisispora phaffii: 24 reactions and 17 genes.

- H2O + maltose → 2 D-glucose in the cytoplasm. alpha-glucosidase (EC 3.2.1.10, 3.2.1.20), encoded by MAL32 or IMA1 or MAL12 or IMA3 or IMA4.
- ATP + D-glucose → pmet_r_0534 in the cytoplasm. hexokinase (D-glucose:ATP) (arm), encoded by YLR446W or GLK1 or HXK1 or HXK2.
- 4.9781e-06 prot_I2GZA4 + pmet_r_0534 → ADP + D-glucose 6-phosphate + H+ in the cytoplasm. hexokinase (D-glucose:ATP) (No1), encoded by YLR446W.
- D-glucose 6-phosphate → D-glucose 1-phosphate in the cytoplasm. phosphoglucomutase (EC 5.4.2.2), encoded by PGM2 or PGM1.
- D-glucose 1-phosphate → D-glucose 6-phosphate in the cytoplasm. phosphoglucomutase (reversible) (EC 5.4.2.2), encoded by PGM2 or PGM1.
- D-glucose 1-phosphate + H+ + UTP + 6.9444e-06 prot_I2H722 → diphosphate + UDP-D-glucose in the cytoplasm. UTP-glucose-1-phosphate uridylyltransferase (No1), encoded by UGP1.
- UDP-D-glucose → UDP-D-galactose in the cytoplasm. UDPglucose 4-epimerase (EC 5.1.3.2, 5.1.3.3), encoded by GAL10.
- UDP-D-galactose → UDP-D-glucose in the cytoplasm. UDPglucose 4-epimerase (reversible) (EC 5.1.3.2, 5.1.3.3), encoded by GAL10.
- alpha-D-galactose 1-phosphate + UDP-D-glucose + 2.8144e-07 prot_I2H8X9 → D-glucose 1-phosphate + UDP-D-galactose in the cytoplasm. UDPglucose--hexose-1-phosphate uridylyltransferase (No1), encoded by GAL7.
- D-glucose 1-phosphate + UDP-D-galactose + 2.8144e-07 prot_I2H8X9 → alpha-D-galactose 1-phosphate + UDP-D-glucose in the cytoplasm. UDPglucose--hexose-1-phosphate uridylyltransferase (reversible) (No1), encoded by GAL7.
- alpha-D-galactose 1-phosphate + H+ + UTP + 2.8144e-07 prot_I2H8X9 → diphosphate + UDP-D-galactose in the cytoplasm. galactose-1-phosphate uridylyltransferase (No1), encoded by GAL7.
- diphosphate + UDP-D-glucose + 4.3745e-05 prot_I2H722 → D-glucose 1-phosphate + H+ + UTP in the cytoplasm. UTP-glucose-1-phosphate uridylyltransferase (reversible) (No1), encoded by UGP1.
- 4.9781e-06 prot_I2H3X2 + pmet_r_0534 → ADP + D-glucose 6-phosphate + H+ in the cytoplasm. hexokinase (D-glucose:ATP) (No2), no gene assigned.
- ATP + D-galactose → ADP + alpha-D-galactose 1-phosphate + H+ in the cytoplasm. galactokinase (EC 2.7.1.6), encoded by GAL1.
- ATP + D-fructose → pmet_r_0533 in the cytoplasm. hexokinase (D-fructose:ATP) (arm), encoded by YLR446W or HXK1 or HXK2.
- pmet_r_0533 + 4.9781e-06 prot_I2GZA4 → ADP + D-fructose 6-phosphate + H+ in the cytoplasm. hexokinase (D-fructose:ATP) (No1), encoded by YLR446W.
- ATP + D-fructose 6-phosphate + 7.7809e-07 prot_I2GZ51 → ADP + D-fructose 1,6-bisphosphate + H+ in the cytoplasm. phosphofructokinase (No1), encoded by PFK1.
- pmet_r_0533 + 4.9781e-06 prot_I2H3X2 → ADP + D-fructose 6-phosphate + H+ in the cytoplasm. hexokinase (D-fructose:ATP) (No2), encoded by HXK2.
- ATP + D-mannose → pmet_r_0535 in the cytoplasm. hexokinase (D-mannose:ATP) (arm), encoded by YLR446W or HXK1 or HXK2.
- 4.9781e-06 prot_I2GZA4 + pmet_r_0535 → ADP + D-mannose 6-phosphate + H+ in the cytoplasm. hexokinase (D-mannose:ATP) (No1), encoded by YLR446W.
- 4.9781e-06 prot_I2H3X2 + pmet_r_0535 → ADP + D-mannose 6-phosphate + H+ in the cytoplasm. hexokinase (D-mannose:ATP) (No2), encoded by HXK2.
- ATP + sedoheptulose 7-phosphate + 7.7809e-07 prot_I2GZ51 → ADP + H+ + sedoheptulose 1,7-bisphosphate in the cytoplasm. phosphofructokinase (s7p) (No1), encoded by PFK1.
- alpha-D-ribose 1-phosphate(2-) → ribose-5-phosphate in the cytoplasm. phosphopentomutase (EC 5.4.2.2, 5.4.2.7), encoded by PGM1 or PGM2 or PRM15.
- ribose-5-phosphate → alpha-D-ribose 1-phosphate(2-) in the cytoplasm. phosphopentomutase (reversible) (EC 5.4.2.2, 5.4.2.7), encoded by PGM1 or PGM2 or PRM15.

Genes: MAL32, IMA1, MAL12, IMA3, IMA4, GAL1, PGM2, PGM1, PRM15, GAL10, GAL7, YLR446W, HXK1, HXK2, GLK1, PFK1, UGP1

Subsystem: Galactose metabolism